MapMan bin: Chromatin organisation > nucleosome remodeling > ISWI chromatin remodeling complexes > ISWI-CDD complex > component DDR
Species: Setaria viridis
Database: MapMan bin assignment (PLAZA 5.0)
Identifier: 12.4.2.4.1
Parent bin: Chromatin organisation > nucleosome remodeling > ISWI chromatin remodeling complexes > ISWI-CDD complex

Genes assigned to this bin (4):
- LOC117838129 (DDT domain-containing protein DDR4)
- LOC117843725 (DDT domain-containing protein DDR4)
- LOC117848459 (uncharacterized LOC117848459)
- LOC117858730 (DDT domain-containing protein DDR4)
